AMP biosynthesis via salvage pathway in Trichococcus pasteurii

Class: Purine metabolism. Proteins placed by automatic annotation (unreviewed entries).

Sub-pathway: AMP from ADP
Step 1 of 1: adenylate kinase (EC 2.7.4.3). Genes: adk (TPAS_1078, A0A1W1IEH7), adk (TPAS_2890, A0A1W1IK94)
  AMP + ATP = 2 ADP [RHEA:12973]

Sub-pathway: AMP from adenine
Step 1 of 1: adenine phosphoribosyltransferase (EC 2.4.2.7). Genes: apt (TPAS_123, A0A1W1IC17)
  AMP + diphosphate = 5-phospho-alpha-D-ribose 1-diphosphate + adenine [RHEA:16609]
